# Two-component system - Bartonella elizabethae
KEGG pathway bez02020
Organism: Bartonella elizabethae (Prokaryotes > Bacteria > Alphaproteobacteria > Bartonella)
Projected from a reference pathway through KEGG orthologs, so not all of it need apply to this organism.
Class: Environmental Information Processing > Signal transduction

Two-component signal transduction systems enable bacteria to sense, respond, and adapt to changes in their environment or in their intracellular state. Each two-component system consists of a sensor protein-histidine kinase (HK) and a response regulator (RR). In the prototypical two-component pathway, the sensor HK phosphorylates its own conserved His residue in response to a signal(s) in the environment. Subsequently, the phosphoryl group of HK is transferred onto a specific Asp residue on the RR. The activated RR can then effect changes in cellular physiology, often by regulating gene expression. Two-component pathways thus often enable cells to sense and respond to stimuli by inducing changes in transcription.

Interactions and regulation (reference wiring, genes placed by orthology):
- Key: -> activation, -| inhibition, => induced expression, =| repressed expression, --- binding, -+- dissociation, ..> indirect effect, -/- lost interaction, ... state change.
- Potassium cation is linked to envZ (relation type not given)
- envZ -> ompR (phosphorylation)
- Nitrogen is linked to kinB (relation type not given)
- kinB -> glnG (phosphorylation)
- phoR -> baeR (phosphorylation)
- divK -> pleC
- divK -| NCTC12898_00617 [cckA] (indirect effect)
- NCTC12898_00617 [cckA] -> NCTC12898_01076 [chpT] (phosphorylation)
- NCTC12898_01076 [chpT] -| spo0F (phosphorylation)
- NCTC12898_01076 [chpT] -> ctrA (phosphorylation)

Genes:
- pstS (NCTC12898_00131): Phosphate-binding protein pstS precursor [K02040]
- envZ (NCTC12898_00404): Osmolarity sensor protein EnvZ [K07638; EC 2.7.13.3]
- ompR (NCTC12898_00405): Transcriptional regulatory protein OmpR [K07659]
- mucD_2 (NCTC12898_01002): Probable periplasmic serine endoprotease DegP-like precursor [K04771; EC 3.4.21.107]
- mucD_1 (NCTC12898_00377): Probable periplasmic serine endoprotease DegP-like precursor [K04771; EC 3.4.21.107]
- ctaA (NCTC12898_00644): Heme A synthase [K02259; EC 1.17.99.9]
- dnaA (NCTC12898_00001): Chromosomal replication initiator protein DnaA [K02313]
- phoR (NCTC12898_01678): Alkaline phosphatase synthesis sensor protein phoR [K14980; EC 2.7.13.3]
- baeR (NCTC12898_01679): Transcriptional regulatory protein BaeR [K14981]
- glnB (NCTC12898_00902): Nitrogen regulatory protein P-II [K04751]
- puuA (NCTC12898_00239): Gamma-glutamylputrescine synthetase PuuA [K01915; EC 6.3.1.2]
- glnA (NCTC12898_00903): Glutamine synthetase [K01915; EC 6.3.1.2]
- kinB (NCTC12898_00520): Alginate biosynthesis sensor protein kinB [K13598; EC 2.7.13.3]
- glnG (NCTC12898_00521): Nitrogen regulation protein NR(I) [K13599]
- pleC (NCTC12898_00419): Non-motile and phage-resistance protein [K07716; EC 2.7.13.3]
- divK (NCTC12898_00923): Polar-differentiation response regulator divK [K11443]
- NCTC12898_00617: Blue-light-activated protein [K13587; EC 2.7.13.3]
- NCTC12898_01076: Uncharacterized protein conserved in bacteria [K13588]
- ctrA (NCTC12898_01075): Cell cycle response regulator CtrA [K13584]
- spo0F (NCTC12898_00627): Sporulation initiation phosphotransferase F [K13589]
- artM_3 (NCTC12898_00969): Arginine transport ATP-binding protein ArtM [K10004; EC 7.4.2.1]
- gltK (NCTC12898_00968): Glutamate/aspartate transport system permease protein gltK [K10002]
- yecS (NCTC12898_00967): Inner membrane amino-acid ABC transporter permease protein yecS [K10003]
- gltI (NCTC12898_00966): Glutamate/aspartate periplasmic-binding protein precursor [K10001]
- petA (NCTC12898_00389): Ubiquinol-cytochrome c reductase iron-sulfur subunit [K00411; EC 7.1.1.8]
- fbcH_1 (NCTC12898_00390): Cytochrome b/c1 [K00412]
- fbcH_2 (NCTC12898_00391): Cytochrome b/c1 [K00413]
- NCTC12898_00128: Cytochrome c2 precursor [K08738]
- bepC (NCTC12898_00973): Outer membrane efflux protein BepC precursor [K12340]
